Pathway: Inositol phosphate metabolism - Bordetella holmesii ATCC 51541
KEGG pathway bho00562
Organism: Bordetella holmesii ATCC 51541 (Prokaryotes > Bacteria > Betaproteobacteria > Bordetella)
Projected from a reference pathway through KEGG orthologs, so not all of it need apply to this organism.
Class: Metabolism > Carbohydrate metabolism

## Reactions
* 1D-myo-Inositol 3-phosphate => myo-Inositol. 1D-myo-Inositol 3-phosphate + H2O <=> myo-Inositol + Orthophosphate (R01187, EC 3.1.3.25). Catalysed by myo-inositol-1(or 4)-monophosphatase: D560_0668, D560_0073.
* 1-Phosphatidyl-D-myo-inositol => Inositol 1-phosphate. 1-Phosphatidyl-D-myo-inositol + H2O <=> Inositol 1-phosphate + 1,2-Diacyl-sn-glycerol (R03332, EC 3.1.4.3). Catalysed by phospholipase C: D560_2266, D560_2267, D560_3305.
* Inositol 1-phosphate => myo-Inositol. Inositol 1-phosphate + H2O <=> myo-Inositol + Orthophosphate (R01185, EC 3.1.3.25). Catalysed by myo-inositol-1(or 4)-monophosphatase: D560_0668, D560_0073.
* 3-Oxopropanoate => Acetyl-CoA. 3-Oxopropanoate + CoA + NAD+ <=> Acetyl-CoA + CO2 + NADH + H+ (R00705, EC 1.2.1.18, 1.2.1.27). Catalysed by malonate-semialdehyde dehydrogenase (acetylating) / methylmalonate-semialdehyde dehydrogenase: D560_0491, D560_2337.
* 3-Oxopropanoate => Acetyl-CoA. 3-Oxopropanoate + CoA + NADP+ <=> Acetyl-CoA + CO2 + NADPH + H+ (R00706, EC 1.2.1.18). Catalysed by malonate-semialdehyde dehydrogenase (acetylating) / methylmalonate-semialdehyde dehydrogenase: D560_0491, D560_2337.
* Glycerone phosphate => D-Glyceraldehyde 3-phosphate. D-Glyceraldehyde 3-phosphate <=> Glycerone phosphate (R01015, EC 5.3.1.1). Catalysed by triosephosphate isomerase (TIM): tpiA (D560_0164).
* myo-Inositol 4-phosphate => myo-Inositol. myo-Inositol 4-phosphate + H2O <=> myo-Inositol + Orthophosphate (R01186, EC 3.1.3.25). Catalysed by myo-inositol-1(or 4)-monophosphatase: D560_0668, D560_0073.
